Pathway: Pentose phosphate pathway - Gemmatirosa kalamazoonensis
KEGG pathway gba00030
Organism: Gemmatirosa kalamazoonensis (Prokaryotes > Bacteria > Gemmatimonadota > Gemmatirosa)
Projected from a reference pathway through KEGG orthologs, so not all of it need apply to this organism.
Class: Metabolism > Carbohydrate metabolism

## Pentose phosphate pathway (Pentose phosphate cycle) (module M00004, complete in this genome)
Step 1: beta-D-Glucose 6-phosphate => D-Glucono-1,5-lactone 6-phosphate. beta-D-Glucose 6-phosphate + NADP+ <=> D-Glucono-1,5-lactone 6-phosphate + NADPH + H+ (R02736, EC 1.1.1.363, 1.1.1.49). Catalysed by glucose-6-phosphate 1-dehydrogenase: J421_0758. Alternatively: beta-D-Glucose 6-phosphate + NAD+ <=> D-Glucono-1,5-lactone 6-phosphate + NADH + H+ (R10907, EC 1.1.1.363). Catalysed by glucose-6-phosphate 1-dehydrogenase: J421_0758.
Step 2: D-Glucono-1,5-lactone 6-phosphate => 6-Phospho-D-gluconate. D-Glucono-1,5-lactone 6-phosphate + H2O <=> 6-Phospho-D-gluconate (R02035, EC 3.1.1.31). Catalysed by 6-phosphogluconolactonase: J421_0759; 6-phosphogluconolactonase: J421_4302.
Step 3: 6-Phospho-D-gluconate => D-Ribulose 5-phosphate. 6-Phospho-D-gluconate + NADP+ <=> D-Ribulose 5-phosphate + CO2 + NADPH + H+ (R01528, EC 1.1.1.44). Catalysed by 6-phosphogluconate dehydrogenase: J421_0757. Alternatively: 6-Phospho-D-gluconate + NAD+ <=> D-Ribulose 5-phosphate + CO2 + NADH + H+ (R10221, EC 1.1.1.343). Catalysed by 6-phosphogluconate dehydrogenase: J421_0757.
Step 4: D-Ribulose 5-phosphate <=> D-Xylulose 5-phosphate (R01529, EC 5.1.3.1). Catalysed by ribulose-phosphate 3-epimerase: J421_2563.
Step 5: From the product of step 3: D-Ribulose 5-phosphate <=> D-Ribose 5-phosphate. D-Ribose 5-phosphate <=> D-Ribulose 5-phosphate (R01056, EC 5.3.1.6). Catalysed by ribose 5-phosphate isomerase A: J421_1404.
Step 6: D-Ribose 5-phosphate + D-Xylulose 5-phosphate <=> Sedoheptulose 7-phosphate + D-Glyceraldehyde 3-phosphate. Sedoheptulose 7-phosphate + D-Glyceraldehyde 3-phosphate <=> D-Ribose 5-phosphate + D-Xylulose 5-phosphate (R01641, EC 2.2.1.1). Catalysed by transketolase: J421_1532.
Step 7: Sedoheptulose 7-phosphate + D-Glyceraldehyde 3-phosphate <=> D-Erythrose 4-phosphate + D-Fructose 6-phosphate (R08575, EC 2.2.1.2). Catalysed by transaldolase: J421_2867, J421_3370, J421_5675.
Step 8: D-Erythrose 4-phosphate + D-Xylulose 5-phosphate <=> D-Fructose 6-phosphate + D-Glyceraldehyde 3-phosphate. D-Fructose 6-phosphate + D-Glyceraldehyde 3-phosphate <=> D-Erythrose 4-phosphate + D-Xylulose 5-phosphate (R01067, EC 2.2.1.1). Catalysed by transketolase: J421_1532.
Step 9: D-Fructose 6-phosphate <=> alpha-D-Glucose 6-phosphate. alpha-D-Glucose 6-phosphate <=> D-Fructose 6-phosphate (R13199, EC 5.3.1.9). Catalysed by glucose-6-phosphate isomerase: J421_2873.
Step 10: alpha-D-Glucose 6-phosphate <=> beta-D-Glucose 6-phosphate (R02739, EC 5.3.1.9). Catalysed by glucose-6-phosphate isomerase: J421_2873.

## Formaldehyde assimilation, ribulose monophosphate pathway (module M00345, partly present)
Step 1: D-Ribulose 5-phosphate + Formaldehyde <=> D-arabino-Hex-3-ulose 6-phosphate. Reaction R05338. No gene is listed for this step.
Step 2: D-arabino-Hex-3-ulose 6-phosphate <=> D-Fructose 6-phosphate. Reaction R05339. No gene is listed for this step.
Step 3: D-Fructose 6-phosphate => D-Fructose 1,6-bisphosphate. ATP + D-Fructose 6-phosphate <=> ADP + D-Fructose 1,6-bisphosphate (R00756, EC 2.7.1.11). Catalysed by ATP-dependent phosphofructokinase / diphosphate-dependent phosphofructokinase: J421_4435.
Step 4: D-Fructose 1,6-bisphosphate <=> D-Glyceraldehyde 3-phosphate. D-Fructose 1,6-bisphosphate <=> Glycerone phosphate + D-Glyceraldehyde 3-phosphate (R01068, EC 4.1.2.13). Catalysed by fructose-bisphosphate aldolase, class II: J421_2874.

## Further reactions
  2-Dehydro-3-deoxy-6-phospho-D-gluconate <=> D-Glyceraldehyde 3-phosphate + Pyruvate (R05605, EC 4.1.2.14). Catalysed by 2-dehydro-3-deoxyphosphogluconate aldolase / (4S)-4-hydroxy-2-oxoglutarate aldolase: J421_0377.
  D-Ribose 5-phosphate <=> 5-Phospho-alpha-D-ribose 1-diphosphate. ATP + D-Ribose 5-phosphate <=> AMP + 5-Phospho-alpha-D-ribose 1-diphosphate (R01049, EC 2.7.6.1). Catalysed by ribose-phosphate pyrophosphokinase: J421_2967.
  2-Dehydro-3-deoxy-D-gluconate => 2-Dehydro-3-deoxy-6-phospho-D-gluconate. ATP + 2-Dehydro-3-deoxy-D-gluconate <=> ADP + 2-Dehydro-3-deoxy-6-phospho-D-gluconate (R01541, EC 2.7.1.45). Catalysed by 2-dehydro-3-deoxygluconokinase: J421_0376.
  D-Xylulose 5-phosphate => D-Glyceraldehyde 3-phosphate. D-Xylulose 5-phosphate + Orthophosphate <=> Acetyl phosphate + D-Glyceraldehyde 3-phosphate + H2O (R01621, EC 4.1.2.9). Catalysed by xylulose-5-phosphate/fructose-6-phosphate phosphoketolase: J421_6154.
  D-Fructose 6-phosphate <=> D-Fructose 1,6-bisphosphate. Diphosphate + D-Fructose 6-phosphate <=> Orthophosphate + D-Fructose 1,6-bisphosphate (R00764, EC 2.7.1.90). Catalysed by ATP-dependent phosphofructokinase / diphosphate-dependent phosphofructokinase: J421_4435.
  D-Fructose 1,6-bisphosphate => D-Fructose 6-phosphate. D-Fructose 1,6-bisphosphate + H2O <=> D-Fructose 6-phosphate + Orthophosphate (R00762, EC 3.1.3.11). Catalysed by fructose-1,6-bisphosphatase I: J421_3106.
  alpha-D-Glucose 6-phosphate <=> beta-D-Fructose 6-phosphate (R02740, EC 5.3.1.9). Catalysed by glucose-6-phosphate isomerase: J421_2873.
  D-Gluconic acid => 6-Phospho-D-gluconate. ATP + D-Gluconic acid <=> ADP + 6-Phospho-D-gluconate (R01737, EC 2.7.1.12). Catalysed by gluconokinase: J421_1373.
  D-Gluconic acid => 2-Keto-D-gluconic acid. D-Gluconic acid + FAD <=> 2-Keto-D-gluconic acid + FADH2 (R01741, EC 1.1.99.3). Catalysed by gluconate 2-dehydrogenase gamma chain: J421_0338.
  D-Glycerate => 2-Phospho-D-glycerate. D-Glycerate + ATP <=> 2-Phospho-D-glycerate + ADP (R08572, EC 2.7.1.165). Catalysed by glycerate 2-kinase: J421_4234.
  D-Glucono-1,5-lactone => D-Gluconic acid. D-Glucono-1,5-lactone + H2O <=> D-Gluconic acid (R01519, EC 3.1.1.17). Catalysed by gluconolactonase: J421_1876, J421_4303, J421_5396.
  alpha-D-Ribose 1-phosphate <=> D-Ribose 5-phosphate (R01057, EC 5.4.2.2, 5.4.2.7). Catalysed by phosphoglucomutase: J421_4081; phosphopentomutase: J421_3094; phosphomannomutase / phosphoglucomutase: J421_3281.
  beta-D-Glucose <=> D-Glucono-1,5-lactone. beta-D-Glucose + NAD+ <=> D-Glucono-1,5-lactone + NADH + H+ (R01520, EC 1.1.1.47). Catalysed by glucose 1-dehydrogenase: J421_1946.
  beta-D-Glucose <=> D-Glucono-1,5-lactone. beta-D-Glucose + NADP+ <=> D-Glucono-1,5-lactone + NADPH + H+ (R01521, EC 1.1.1.47). Catalysed by glucose 1-dehydrogenase: J421_1946.
  2-Deoxy-D-ribose 1-phosphate <=> 2-Deoxy-D-ribose 5-phosphate (R02749, EC 5.4.2.7). Catalysed by phosphopentomutase: J421_3094.
  2-Deoxy-D-ribose 5-phosphate <=> D-Glyceraldehyde 3-phosphate. 2-Deoxy-D-ribose 5-phosphate <=> D-Glyceraldehyde 3-phosphate + Acetaldehyde (R01066, EC 4.1.2.4). Catalysed by deoxyribose-phosphate aldolase: J421_3023.
  D-Glucose => D-Glucono-1,5-lactone. D-Glucose + Ubiquinone <=> D-Glucono-1,5-lactone + Ubiquinol (R06620, EC 1.1.5.2). Catalysed by quinoprotein glucose dehydrogenase: J421_0882, J421_1232, J421_2233.

## Other genes on the map
  J421_1877: Alcohol dehydrogenase GroES domain protein [K22969; EC 1.1.1.47]

## Modules complete in this genome
  Pentose phosphate pathway (Pentose phosphate cycle) (M00004)
  PRPP biosynthesis, ribose-5P => PRPP (M00005)
  Pentose phosphate pathway, oxidative phase, glucose-6P => ribulose-5P (M00006)
  Pentose phosphate pathway, non-oxidative phase, fructose-6P => ribose-5P (M00007)
  Galacturonate degradation, bacteria, galacturonate => pyruvate + glyceraldehyde-3P (M00631)
